# Coenzyme metabolism > S-adenosyl methionine (SAM) cycle

Organism: Sequoiadendron giganteum
Source: MapMan bin assignment (PLAZA 5.0)

Coenzyme metabolism > S-adenosyl methionine (SAM) cycle > S-adenosyl methionine synthetase (4):
SEGI_17927, SEGI_18680, SEGI_19213, SEGI_39059

Coenzyme metabolism > S-adenosyl methionine (SAM) cycle > S-adenosyl homocysteine hydrolase (4):
SEGI_02067, SEGI_12597, SEGI_27892, SEGI_34472

Identifier: 7.3
Parent bin: Coenzyme metabolism
Child terms with annotated genes: Coenzyme metabolism > S-adenosyl methionine (SAM) cycle > S-adenosyl methionine synthetase (4); Coenzyme metabolism > S-adenosyl methionine (SAM) cycle > S-adenosyl homocysteine hydrolase (4)
